Methylglyoxal Metabolism in Longilinea arvoryzae KOME 1
Subsystem of EMBL GEMs Longilinea arvoryzae KOME 1, a genome-scale metabolic model of Longilinea arvoryzae KOME 1. It holds 4 reactions and 4 genes.
The model file names no subsystems; reactions are grouped by the subsystem or pathway that their identifiers have in BiGG, VMH, KEGG or MetaCyc, so a group may be only a fragment of its pathway.

1. Hydroxyacylglutathione hydrolase, EC 3.1.2.6
   H2O + (R)-S-Lactoylglutathione => Reduced glutathione + H+ + D-Lactate  (cytosol)
   Genes: WP_075074412.1

2. Lacaldehyde reductase (R-propane-1,2-diol forming), EC 1.1.1.77
   H+ + D-Lactaldehyde + NADH <=> (R)-Propane-1,2-diol + NAD+  (cytosol)

3. Methylglyoxal synthase, EC 4.2.3.3
   Dihydroxyacetone phosphate => Methylglyoxal + Phosphate  (cytosol)
   Genes: WP_075072931.1 (can also be spontaneous)

4. Aldose reductase (methylglyoxal), EC 1.1.1.-
   H+ + Methylglyoxal + NADPH => Acetol + NADP+  (cytosol)
   Genes: WP_075075435.1 or WP_083522652.1

Genes: WP_075075435.1, WP_083522652.1, WP_075074412.1, WP_075072931.1